# Caprolactam degradation - Streptomyces alfalfae
KEGG pathway ssia00930
Organism: Streptomyces alfalfae (Prokaryotes > Bacteria > Actinomycetota > Streptomyces)
Projected from a reference pathway through KEGG orthologs, so not all of it need apply to this organism.
Class: Metabolism > Xenobiotics biodegradation and metabolism

## Reactions
* Adipate semialdehyde => Adipate. Adipate semialdehyde + NADP+ + H2O <=> Adipate + NADPH + H+ (R05099, EC 1.2.1.4). Catalysed by NADP-dependent aldehyde dehydrogenase: A7J05_27570.
* 5-Carboxy-2-pentenoyl-CoA => (3S)-3-Hydroxyadipyl-CoA. 5-Carboxy-2-pentenoyl-CoA + H2O <=> (3S)-3-Hydroxyadipyl-CoA (R06942, EC 4.2.1.17). Catalysed by enoyl-CoA hydratase: A7J05_11550; 3-hydroxyacyl-CoA dehydrogenase / enoyl-CoA hydratase / 3-hydroxybutyryl-CoA epimerase: A7J05_05270.
* (3S)-3-Hydroxyadipyl-CoA => 3-Oxoadipyl-CoA. (3S)-3-Hydroxyadipyl-CoA + NAD+ <=> 3-Oxoadipyl-CoA + NADH + H+ (R06941, EC 1.1.1.35). Catalysed by 3-hydroxyacyl-CoA dehydrogenase / enoyl-CoA hydratase / 3-hydroxybutyryl-CoA epimerase: A7J05_05270.
